Organism: Aerolutibacter ruishenii. Proteins placed by automatic annotation (unreviewed entries).

Member: UDP-glucose 4-epimerase (EC 5.1.3.2). Genes: IP93_01382 (A0A562LV51)
  UDP-alpha-D-glucose = UDP-alpha-D-galactose [RHEA:22168]

Pathway: galactose metabolism (carbohydrate metabolism) in Aerolutibacter ruishenii.
